Photosystem I in Verrucomicrobium spinosum DSM 4136 JCM 18804

Genome GCF_000172155.1 (Verrucomicrobiota); 1 of 17 orthologous groups present.

- Ycf37, Photosystem I assembly protein Ycf37, contains TPR repeats (COG5714): VSP_RS32330 (WP_009965970.1, 1369 aa)
Not found in this genome: PsaA (COG5701), PsaB (COG5702), PsaC (COG5703), PsaD (COG5704), PsaE (COG5705), PsaF (COG5706), PsaI (COG5707), PsaJ (COG5708), PsaK (COG5709), PsaL (COG5710), PsaM (COG5711), Ycf4 (COG5712), Ycf3 (COG5713), Ycf33 (COG5715), LHCA5 (COG5743), PsaX (COG5745)
